Protoheme biosynthesis in Streptomyces sedi

Class: Porphyrin-containing compound metabolism. Proteins placed by automatic annotation (unreviewed entries).

Member: coproporphyrinogen III oxidase (coproporphyrin-forming) (EC 1.3.3.15). Genes: hemG (FH715_09000, A0A5C4V880)
  coproporphyrinogen III + 3 O2 = coproporphyrin III + 3 H2O2 [RHEA:43436]
Member: coproporphyrin ferrochelatase (EC 4.99.1.9). Genes: cpfC (FH715_09440, A0A5C4V740)
  Fe-coproporphyrin III + 2 H(+) = coproporphyrin III + Fe(2+) [RHEA:49572]
